Organism: Holdemanella biformis DSM 3989. Proteins placed by automatic annotation (unreviewed entries).

Member. Genes: gtfA (EUBIFOR_01445, B7CB70)
  L-seryl-[protein] + UDP-N-acetyl-alpha-D-glucosamine = 3-O-[N-acetyl-alpha-D-glucosaminyl]-L-seryl-[protein] + UDP + H(+) [RHEA:59872]
Other members. Genes: gtf3 (EUBIFOR_00183, B7C7N5), gtfB (EUBIFOR_01444, B7CB69)

Pathway: protein glycosylation (protein modification) in Holdemanella biformis DSM 3989.
